Organism: Parashewanella curva. Proteins placed by automatic annotation (unreviewed entries).

Sub-pathway: chorismate from D-erythrose 4-phosphate and phosphoenolpyruvate
Step 1 of 7: 3-deoxy-7-phosphoheptulonate synthase (EC 2.5.1.54). Genes: D5018_18460 (A0A3L8PW02), D5018_13200 (A0A3L8PYS4)
  D-erythrose 4-phosphate + phosphoenolpyruvate + H2O = 7-phospho-2-dehydro-3-deoxy-D-arabino-heptonate + phosphate [RHEA:14717]
Step 2 of 7: 3-dehydroquinate synthase (EC 4.2.3.4). Genes: aroB (D5018_12415, A0A3L8PX50)
  7-phospho-2-dehydro-3-deoxy-D-arabino-heptonate = 3-dehydroquinate + phosphate [RHEA:21968]
Step 3 of 7: 3-dehydroquinate dehydratase (EC 4.2.1.10). Genes: aroQ (D5018_06395, A0A3L8PYX4)
  3-dehydroquinate = 3-dehydroshikimate + H2O [RHEA:21096]
Step 4 of 7: shikimate dehydrogenase (NADP(+)) (EC 1.1.1.25). Genes: aroE (D5018_04400, A0A3L8Q208)
  shikimate + NADP(+) = 3-dehydroshikimate + NADPH + H(+) [RHEA:17737]
Step 5 of 7: shikimate kinase (EC 2.7.1.71). Genes: aroK (D5018_12410, A0A3L8PY26)
  shikimate + ATP = 3-phosphoshikimate + ADP + H(+) [RHEA:13121]
Step 6 of 7: 3-phosphoshikimate 1-carboxyvinyltransferase (EC 2.5.1.19). Genes: aroA (D5018_02875, A0A3L8Q0M1)
  3-phosphoshikimate + phosphoenolpyruvate = 5-O-(1-carboxyvinyl)-3-phosphoshikimate + phosphate [RHEA:21256]
Step 7 of 7: chorismate synthase (EC 4.2.3.5). Genes: aroC (D5018_07410, A0A3L8PYJ3)
  5-O-(1-carboxyvinyl)-3-phosphoshikimate = chorismate + phosphate [RHEA:21020]

Pathway: chorismate biosynthesis (metabolic intermediate biosynthesis) in Parashewanella curva.
